EMBL GEMs Meiothermus timidus DSM 17022: Cofactor and Prosthetic Group Biosynthesis
Organism: Meiothermus timidus DSM 17022
118 reactions and 91 genes.
The model file names no subsystems; reactions are grouped by the subsystem or pathway that their identifiers have in BiGG, VMH, KEGG or MetaCyc, so a group may be only a fragment of its pathway.

1. 4-aminobenzoate synthase (ADCL), EC 4.1.3.38
   4-amino-4-deoxychorismate -> 4-Aminobenzoate + H+ + Pyruvate  (cytosol)
   Genes: WP_018465889.1 or WP_018466948.1

2. Dihydropteroate synthase (DHPS2), EC 2.5.1.15
   4-Aminobenzoate + 6-hydroxymethyl-dihydropterin pyrophosphate -> Dihydropteroate + Diphosphate  (cytosol)
   Genes: WP_052606111.1

3. Dihydrofolate synthase (DHFS), EC 6.3.2.17
   ATP + Dihydropteroate + L-Glutamate -> ADP + 7,8-Dihydrofolate + H+ + Phosphate  (cytosol)
   Genes: WP_018466850.1 or WP_052606111.1

4. Dihydrofolate reductase (DHFR), EC 1.5.1.3
   7,8-Dihydrofolate + H+ + Nicotinamide adenine dinucleotide phosphate - reduced <-> Nicotinamide adenine dinucleotide phosphate + 5,6,7,8-Tetrahydrofolate  (cytosol)
   Genes: WP_018467535.1

5. 1-deoxy-D-xylulose 5-phosphate synthase (DXPS), EC 2.2.1.7
   Glyceraldehyde 3-phosphate + H+ + Pyruvate -> CO2 + 1-deoxy-D-xylulose 5-phosphate  (cytosol)
   Genes: WP_018467441.1

6. 1-deoxy-D-xylulose reductoisomerase (DXPRIi), EC 1.1.1.267
   1-deoxy-D-xylulose 5-phosphate + H+ + Nicotinamide adenine dinucleotide phosphate - reduced -> 2-C-methyl-D-erythritol 4-phosphate + Nicotinamide adenine dinucleotide phosphate  (cytosol)
   Genes: WP_018466338.1

7. 2-C-methyl-D-erythritol 4-phosphate cytidylyltransferase (MEPCT), EC 2.7.7.60
   2-C-methyl-D-erythritol 4-phosphate + CTP + H+ -> 4-(cytidine 5'-diphospho)-2-C-methyl-D-erythritol + Diphosphate  (cytosol)
   Genes: WP_018466717.1

8. 4-(cytidine 5'-diphospho)-2-C-methyl-D-erythritol kinase (CDPMEK), EC 2.7.1.148
   4-(cytidine 5'-diphospho)-2-C-methyl-D-erythritol + ATP -> 2-phospho-4-(cytidine 5'-diphospho)-2-C-methyl-D-erythritol + ADP + H+  (cytosol)
   Genes: WP_018466718.1

9. 2-C-methyl-D-erythritol 2,4-cyclodiphosphate synthase (MECDPS), EC 4.6.1.12
   2-phospho-4-(cytidine 5'-diphospho)-2-C-methyl-D-erythritol -> 2-C-methyl-D-erythritol 2,4-cyclodiphosphate + CMP  (cytosol)
   Genes: WP_018466736.1

10. 2C-methyl-D-erythritol 2,4 cyclodiphosphate dehydratase (MECDPDH2)
   2-C-methyl-D-erythritol 2,4-cyclodiphosphate + Nicotinamide adenine dinucleotide - reduced -> 1-hydroxy-2-methyl-2-(E)-butenyl 4-diphosphate + H2O + Nicotinamide adenine dinucleotide  (cytosol)
   Genes: WP_018467250.1

11. 1-hydroxy-2-methyl-2-(E)-butenyl 4-diphosphate reductase (dmpp) (DMPPS), EC 1.17.1.2
   H+ + 1-hydroxy-2-methyl-2-(E)-butenyl 4-diphosphate + Nicotinamide adenine dinucleotide - reduced -> Dimethylallyl diphosphate + H2O + Nicotinamide adenine dinucleotide  (cytosol)
   Genes: WP_018467562.1 or WP_018467648.1

12. Dimethylallyltranstransferase (DMATT), EC 2.5.1.1
   Dimethylallyl diphosphate + Isopentenyl diphosphate -> Geranyl diphosphate + Diphosphate  (cytosol)
   Genes: WP_018467046.1 or WP_018467455.1

13. Geranyltranstransferase (GRTT), EC 2.5.1.10
   Geranyl diphosphate + Isopentenyl diphosphate -> Farnesyl diphosphate + Diphosphate  (cytosol)
   Genes: WP_018467035.1 or WP_018467046.1 or WP_018467455.1 or WP_018467618.1

14. Heme O synthase (HEMEOS), EC 2.5.1.-
   Farnesyl diphosphate + H2O + Protoheme -> Heme O + Diphosphate  (cytosol)
   Genes: WP_052606129.1

15. Octaprenyl pyrophosphate synthase (OCTDPS), EC 2.5.1.90
   Farnesyl diphosphate + 5 Isopentenyl diphosphate -> All-trans-Octaprenyl diphosphate + 5 Diphosphate  (cytosol)
   Genes: WP_018467046.1

16. 1,4-dihydroxy-2-naphthoate octaprenyltransferase (DHNAOT)
   1,4-Dihydroxy-2-naphthoate + All-trans-Octaprenyl diphosphate -> 2-Demethylmenaquinone 8 + CO2 + H+ + Diphosphate  (cytosol)

17. S-adenosylmethione:2-demethylmenaquinone methyltransferase (AMMQT8_2)
   2-Demethylmenaquinone 8 + S-Adenosyl-L-methionine -> S-Adenosyl-L-homocysteine + H+ + Menaquinone 8  (cytosol)
   Genes: WP_084784992.1

18. L-aspartate oxidase (ASPO4)
   L-Aspartate + Menaquinone 8 -> H+ + Iminoaspartate + Menaquinol 8  (cytosol)
   Genes: WP_018466372.1

19. Quinolinate synthase (QULNS), EC 2.5.1.72
   Dihydroxyacetone phosphate + Iminoaspartate -> 2 H2O + Phosphate + Quinolinate  (cytosol)
   Genes: WP_018466371.1

20. Nicotinate-nucleotide diphosphorylase (carboxylating) (NNDPR), EC 2.4.2.19
   2 H+ + 5-Phospho-alpha-D-ribose 1-diphosphate + Quinolinate -> CO2 + Nicotinate D-ribonucleotide + Diphosphate  (cytosol)
   Genes: WP_018466370.1

21. Undecaprenyl diphosphate synthase (UDCPDPS), EC 2.5.1, 2.5.1.31, 2.5.1.
   Farnesyl diphosphate + 8 Isopentenyl diphosphate -> 8 Diphosphate + Undecaprenyl diphosphate  (cytosol)
   Genes: WP_018467618.1

22. Isopentenyl-diphosphate D-isomerase (IPDDI), EC 5.3.3.2
   Isopentenyl diphosphate <-> Dimethylallyl diphosphate  (cytosol)
   Genes: WP_018467039.1

23. 1-hydroxy-2-methyl-2-(E)-butenyl 4-diphosphate reductase (ipdp) (IPDPS), EC 1.17.1.2
   H+ + 1-hydroxy-2-methyl-2-(E)-butenyl 4-diphosphate + Nicotinamide adenine dinucleotide - reduced -> H2O + Isopentenyl diphosphate + Nicotinamide adenine dinucleotide  (cytosol)
   Genes: WP_018467562.1 or WP_018467648.1

24. Thiazole phosphate synthesis (THZPSN)
   ATP + L-Cysteine + 1-deoxy-D-xylulose 5-phosphate + L-Tyrosine -> 4-Methyl-5-(2-phosphoethyl)-thiazole + L-Alanine + AMP + CO2 + H+ + H2O + Diphosphate + 4-Hydroxy-benzyl alcohol  (cytosol)
   Genes: WP_018467448.1

25. Thiamine-phosphate diphosphorylase (TMPPP), EC 2.5.1.3
   2-Methyl-4-amino-5-hydroxymethylpyrimidine diphosphate + 4-Methyl-5-(2-phosphoethyl)-thiazole + H+ -> Diphosphate + Thiamin monophosphate  (cytosol)
   Genes: WP_018467445.1 or WP_018467450.1

26. Thiamine-phosphate kinase (TMPK), EC 2.7.4.16
   ATP + Thiamin monophosphate -> ADP + Thiamine diphosphate  (cytosol)

27. Alanine transaminase (ALATA_L2)
   L-Alanine + Pyridoxal 5'-phosphate -> Pyridoxamine 5'-phosphate + Pyruvate  (cytosol)
   Genes: WP_018466731.1

28. Hypothetical enyme (HYPOE), EC 3.1.3.74
   H2O + Pyridoxamine 5'-phosphate -> Phosphate + Pyridoxamine  (cytosol)

29. Pyridoxamine kinase (PYDAMK), EC 2.7.1.35
   ATP + Pyridoxamine -> ADP + H+ + Pyridoxamine 5'-phosphate  (cytosol)
   Genes: WP_018467435.1

30. Pyridoxamine 5'-phosphate oxidase (PYAM5PO), EC 1.4.3.5
   H2O + O2 + Pyridoxamine 5'-phosphate -> Hydrogen peroxide + Ammonium + Pyridoxal 5'-phosphate  (cytosol)
   Genes: WP_018466479.1 or WP_018467304.1

31. D-alanine transaminase (ALATA_D2)
   D-Alanine + Pyridoxal 5'-phosphate -> Pyridoxamine 5'-phosphate + Pyruvate  (cytosol)
   Genes: WP_018466731.1

32. Pyridoxal 5-phosphate phosphatase (PYDXPP), EC 3.1.3.74
   H2O + Pyridoxal 5'-phosphate -> Phosphate + Pyridoxal  (cytosol)
   Genes: WP_018466213.1 or WP_018467435.1 or WP_084784959.1

33. Pyridoxal kinase (PYDXK), EC 2.7.1.35
   ATP + Pyridoxal -> ADP + H+ + Pyridoxal 5'-phosphate  (cytosol)
   Genes: WP_018467435.1

34. Thiazole phosphate synthesis (THZPSN3)
   ATP + Dehydroglycine + 1-deoxy-D-xylulose 5-phosphate + H+ + IscS with bound sulfur + Nicotinamide adenine dinucleotide phosphate - reduced -> 4-Methyl-5-(2-phosphoethyl)-thiazole + AMP + CO2 + 2 H2O + IscS sulfur acceptor protein + Nicotinamide adenine dinucleotide phosphate + Diphosphate  (cytosol)

35. ISC Cysteine desulfuration (ICYSDS)
   L-Cysteine + IscS sulfur acceptor protein -> L-Alanine + IscS with bound sulfur  (cytosol)
   Genes: WP_052606065.1

36. ISC [2Fe-2S] regeneration (I2FE2SR)
   [2Fe-1S] desulfurated iron-sulfur cluster + IscS with bound sulfur + IscU scaffold protein -> 4 H+ + IscS sulfur acceptor protein + IscU with bound [2Fe-2S] cluster  (cytosol)
   Genes: WP_018467119.1 and WP_052606065.1

37. ISC [2Fe-2S] Synthesis II (I2FE2SS2)
   Flavin adenine dinucleotide reduced + 2 Fe2+ + 2 IscS with bound sulfur + IscU with bound [2Fe-2S] cluster -> Flavin adenine dinucleotide oxidized + 6 H+ + 2 IscS sulfur acceptor protein + IscU with two bound [2Fe-2S] clusters  (cytosol)
   Genes: WP_018467119.1 and WP_052606065.1

38. ISC [4Fe-4S] Reduction (I4FE4SR)
   Flavin adenine dinucleotide reduced + 2 H+ + IscU with two bound [2Fe-2S] clusters -> Flavin adenine dinucleotide oxidized + IscU with bound [4Fe-4S] cluster  (cytosol)
   Genes: WP_018467119.1 and WP_052606065.1

39. ISC [4Fe-4S] Transfer (I4FE4ST)
   4 H+ + IscU with bound [4Fe-4S] cluster -> [4Fe-4S] iron-sulfur cluster + IscU scaffold protein  (cytosol)
   Genes: WP_018467119.1 and WP_052606065.1

40. Lipoate synthase (LIPOS)
   [4Fe-4S] iron-sulfur cluster + 2 S-Adenosyl-L-methionine + H+ + Nicotinamide adenine dinucleotide + Octanoate (protein bound) -> [2Fe-2S] iron-sulfur cluster + 2 5'-Deoxyadenosine + 2 Fe2+ + Lipoate (protein bound) + 2 L-Methionine + Nicotinamide adenine dinucleotide - reduced  (cytosol)
   Genes: WP_018466604.1

41. Biotin synthase (BTS5)
   [2Fe-2S] iron-sulfur cluster + S-Adenosyl-L-methionine + Dethiobiotin -> [2Fe-1S] desulfurated iron-sulfur cluster + Biotin + 5'-Deoxyadenosine + H+ + L-Methionine  (cytosol)

42. Biotin synthase (BTS3r), EC 2.8.1.6
   Dethiobiotin + 2 Sulfur <-> Biotin + Hydrogen sulfide  (cytosol)

43. 5'-deoxyadenosine nuclosidase (5DOAN)
   5'-Deoxyadenosine + H2O -> 5'-deoxyribose + Adenine  (cytosol)
   Genes: WP_084784908.1

44. Ferrochelatase (FCLT), EC 4.99.1.1
   Fe2+ + Protoporphyrin -> 2 H+ + Protoheme  (cytosol)
   Genes: WP_018465620.1

45. Sirohydrochlorin ferrochelatase (SHCHF), EC 4.99.1.4
   Fe2+ + Sirohydrochlorin -> 3 H+ + Siroheme  (cytosol)
   Genes: WP_018466817.1 or WP_018466818.1

46. ISC [2Fe-2S] Transfer (I2FE2ST)
   4 H+ + IscU with bound [2Fe-2S] cluster -> [2Fe-2S] iron-sulfur cluster + IscU scaffold protein  (cytosol)
   Genes: WP_018467119.1 and WP_052606065.1

47. MoaD sulfuration (nadh, assumed) (MOADSUx)
   IscS with bound sulfur + MoaD Protein with bound AMP + Nicotinamide adenine dinucleotide - reduced -> AMP + IscS sulfur acceptor protein + MoaD Protein with thiocarboxylate + Nicotinamide adenine dinucleotide  (cytosol)

48. Molybdopterin synthase (MPTS)
   Cyclic pyranopterin monophosphate + Cu2+ + 2 MoaD Protein with thiocarboxylate -> 5 H+ + 2 MoaD Protein with carboxylate + Molybdopterin  (cytosol)

49. Molybdopterin synthase sulfurylase (MPTSS)
   ATP + H+ + MoaD Protein with carboxylate -> MoaD Protein with bound AMP + Diphosphate  (cytosol)

50. Molybdopterin adenylyltransferase (MPTAT), EC 2.7.7.75
   ATP + H+ + Molybdopterin -> Adenylated molybdopterin + Diphosphate  (cytosol)
   Genes: WP_018465546.1

51. Bis-molybdenum cofactor synthase (BMOCOS)
   Molybdenum cofactor + Adenylated molybdopterin -> AMP + Bis-molybdenum cofactor + Cu2+  (cytosol)
   Genes: WP_018464933.1

52. Bis-molybdopterin guanine dinucleotide synthase (single GDP) (BMOGDS1)
   Bis-molybdenum cofactor + GTP + H+ -> Bis-molybdopterin mono-guanine dinucleotide + Diphosphate  (cytosol)
   Genes: WP_018467219.1

53. Bis-molybdopterin guanine dinucleotide synthase (BMOGDS2)
   Bis-molybdopterin mono-guanine dinucleotide + GTP + H+ -> Bis-molybdopterin guanine dinucleotide + Diphosphate  (cytosol)
   Genes: WP_018467219.1

54. Molybdenum cofactor synthase (MOCOS)
   2 H+ + Molybdate + Adenylated molybdopterin -> AMP + Cu2+ + H2O + Molybdenum cofactor  (cytosol)
   Genes: WP_018464933.1

55. S-adenosylmethione:2-demthylmenaquinole methyltransferase (menaquinone 8) (AMMQLT8), EC 2.1.1.163
   2-Demethylmenaquinol 8 + S-Adenosyl-L-methionine -> S-Adenosyl-L-homocysteine + H+ + Menaquinol 8  (cytosol)
   Genes: WP_018465634.1 or WP_084784992.1

56. 4-amino-2-methyl-5-phosphomethylpyrimidine synthetase (AMPMS2)
   5-amino-1-(5-phospho-D-ribosyl)imidazole + H2O + Nicotinamide adenine dinucleotide -> 4-Amino-2-methyl-5-phosphomethylpyrimidine + 2 Formate + 3 H+ + Nicotinamide adenine dinucleotide - reduced  (cytosol)
   Genes: WP_018467446.1

57. Phosphomethylpyrimidine kinase (PMPK), EC 2.7.4.7
   4-Amino-2-methyl-5-phosphomethylpyrimidine + ATP -> 2-Methyl-4-amino-5-hydroxymethylpyrimidine diphosphate + ADP  (cytosol)
   Genes: WP_018467445.1

58. Aspartate 1-decarboxylase (ASP1DC), EC 4.1.1.15
   L-Aspartate + H+ -> Beta-Alanine + CO2  (cytosol)
   Genes: WP_018466335.1

59. Pantothenate synthase (PANTS), EC 6.3.2.1
   Beta-Alanine + ATP + (R)-Pantoate -> AMP + H+ + (R)-Pantothenate + Diphosphate  (cytosol)
   Genes: WP_018466699.1 or WP_018467470.1

60. Pantothenate kinase (PNTK), EC 2.7.1.33
   ATP + (R)-Pantothenate -> D-4'-Phosphopantothenate + ADP + H+  (cytosol)
   Genes: WP_018467232.1 or WP_018467347.1 or WP_018467469.1

61. Phosphopantothenate-cysteine ligase (PPNCL2), EC 6.3.2.5
   D-4'-Phosphopantothenate + CTP + L-Cysteine -> N-((R)-4-Phosphopantothenoyl)-L-cysteine + CMP + H+ + Diphosphate  (cytosol)
   Genes: WP_026234884.1

62. Phosphopantothenoylcysteine decarboxylase (PPCDC), EC 4.1.1.36
   N-((R)-4-Phosphopantothenoyl)-L-cysteine + H+ -> CO2 + Pantetheine 4'-phosphate  (cytosol)
   Genes: WP_026234884.1

63. Pantetheine-phosphate adenylyltransferase (PTPATi), EC 2.7.7.3
   ATP + H+ + Pantetheine 4'-phosphate -> Dephospho-CoA + Diphosphate  (cytosol)
   Genes: WP_018465840.1

64. Dephospho-CoA kinase (DPCOAK), EC 2.7.1.24
   ATP + Dephospho-CoA -> ADP + Coenzyme A + H+  (cytosol)
   Genes: WP_018465846.1

65. L-aspartate oxidase (ASPO3)
   L-Aspartate + Ubiquinone-8 -> H+ + Iminoaspartate + Ubiquinol-8  (cytosol)
   Genes: WP_018466372.1

66. L-aspartate oxidase (ASPO5), EC 1.5.99
   L-Aspartate + Fumarate -> H+ + Iminoaspartate + Succinate  (cytosol)
   Genes: WP_018466372.1

67. L-aspartate oxidase (ASPO6), EC 1.4.3.16
   L-Aspartate + O2 -> H+ + Hydrogen peroxide + Iminoaspartate  (cytosol)
   Genes: WP_018466372.1

68. Cobinamide adenyltransferase (CBIAT), EC 2.5.1.17
   ATP + Cobinamide + H+ <-> Adenosyl cobinamide + Inorganic triphosphate  (cytosol)
   Genes: WP_018466674.1

69. Cob(I)alamin adenosyltransferase (CBLAT), EC 2.5.1.17
   ATP + Cob(I)alamin + H+ <-> Adenosylcobalamin + Inorganic triphosphate  (cytosol)
   Genes: WP_018466674.1

70. Cobinamide adenyltransferase (CBIAT_DELETE)
   ATP + Cobinamide + H2O -> Adenosyl cobinamide + Phosphate + Diphosphate  (cytosol)
   Genes: WP_018466674.1

71. Cob(I)alamin adenosyltransferase (CBLAT_DELETE), EC 2.5.1.17
   ATP + Cob(I)alamin + H2O -> Adenosylcobalamin + Phosphate + Diphosphate  (cytosol)
   Genes: WP_018466674.1

72. Cyclic pyranopterin monophosphate synthase (CPMPS), EC 4.1.99.18
   GTP + H2O -> Cyclic pyranopterin monophosphate + Diphosphate  (cytosol)
   Genes: WP_018465116.1 and WP_018465427.1

73. 3,4-Dihydroxy-2-butanone-4-phosphate synthase (DB4PS), EC 4.1.99.12
   D-Ribulose 5-phosphate -> 3,4-dihydroxy-2-butanone 4-phosphate + Formate + H+  (cytosol)
   Genes: WP_018465091.1

74. Riboflavin synthase (RBFSa), EC 2.5.1.78
   4-(1-D-Ribitylamino)-5-aminouracil + 3,4-dihydroxy-2-butanone 4-phosphate -> 6,7-Dimethyl-8-(1-D-ribityl)lumazine + 2 H2O + Phosphate  (cytosol)
   Genes: WP_018465090.1 or WP_026234462.1 or (WP_018465090.1 and WP_026234462.1)

75. Riboflavin synthase (RBFSb), EC 2.5.1.9
   2 6,7-Dimethyl-8-(1-D-ribityl)lumazine -> 4-(1-D-Ribitylamino)-5-aminouracil + Riboflavin  (cytosol)
   Genes: WP_018465090.1 or WP_026234462.1 or (WP_018465090.1 and WP_026234462.1)

76. Riboflavin kinase (RBFK), EC 2.7.1.26
   ATP + Riboflavin -> ADP + FMN + H+  (cytosol)
   Genes: WP_026234870.1

77. FMN adenylyltransferase (FMNAT), EC 2.7.7.2
   ATP + FMN + H+ -> Flavin adenine dinucleotide oxidized + Diphosphate  (cytosol)
   Genes: WP_026234870.1

78. Erythrose 4-phosphate dehydrogenase (E4PD), EC 1.2.1.72
   D-Erythrose 4-phosphate + H2O + Nicotinamide adenine dinucleotide <-> 4-Phospho-D-erythronate + 2 H+ + Nicotinamide adenine dinucleotide - reduced  (cytosol)
   Genes: WP_018465936.1

79. Erythronate 4-phosphate (4per) dehydrogenase (PERD), EC 1.1.1.290
   4-Phospho-D-erythronate + Nicotinamide adenine dinucleotide <-> H+ + Nicotinamide adenine dinucleotide - reduced + 2-Oxo-3-hydroxy-4-phosphobutanoate  (cytosol)
   Genes: WP_018467390.1

80. O-Phospho-4-hydroxy-L-threonine:2-oxoglutarate aminotransferase (OHPBAT), EC 2.6.1.52
   L-Glutamate + 2-Oxo-3-hydroxy-4-phosphobutanoate <-> 2-Oxoglutarate + O-Phospho-4-hydroxy-L-threonine  (cytosol)

81. 4-Hydroxy-L-threonine synthase (4HTHRS), EC 4.2.3.1
   H2O + O-Phospho-4-hydroxy-L-threonine -> 4-Hydroxy-L-threonine + Phosphate  (cytosol)
   Genes: WP_018465192.1

82. 4-Hydroxy-L-threonine kinase (4HTHRK), EC 2.7.1
   4-Hydroxy-L-threonine + ATP -> ADP + H+ + O-Phospho-4-hydroxy-L-threonine  (cytosol)

83. GDP diphosphokinase (GDPDPK), EC 2.7.6.5
   ATP + GDP -> AMP + H+ + Guanosine 3',5'-bis(diphosphate)  (cytosol)
   Genes: WP_018466707.1

84. Guanosine-3',5'-bis(diphosphate) 3'-diphosphatase (PPGPPDP), EC 3.1.7.2
   H2O + Guanosine 3',5'-bis(diphosphate) -> GDP + Diphosphate  (cytosol)
   Genes: WP_018464943.1

85. GTP cyclohydrolase I (GTPCI), EC 3.5.4.16
   GTP + H2O -> 2-Amino-4-hydroxy-6-(erythro-1,2,3-trihydroxypropyl)dihydropteridine triphosphate + Formate + H+  (cytosol)
   Genes: WP_018464967.1

86. Dihydroneopterin triphosphate pyrophosphatase (DNTPPA), EC 3.6.1.67
   2-Amino-4-hydroxy-6-(erythro-1,2,3-trihydroxypropyl)dihydropteridine triphosphate + H2O -> Dihydroneopterin monophosphate + H+ + Diphosphate  (cytosol)
   Genes: WP_018466241.1 or WP_018466973.1

87. Dihydroneopterin monophosphate dephosphorylase (DNMPPA), EC 3.6.1.-
   Dihydroneopterin monophosphate + H2O -> Dihydroneopterin + Phosphate  (cytosol)
   Genes: WP_018466973.1

88. Dihydroneopterin aldolase reversible (DHNPA2r), EC 4.1.2.25
   Dihydroneopterin <-> 6-hydroxymethyl dihydropterin + Glycolaldehyde  (cytosol)
   Genes: WP_018466232.1

89. 6-hydroxymethyl-dihydropterin pyrophosphokinase (HPPK2), EC 2.7.6.3
   6-hydroxymethyl dihydropterin + ATP -> 6-hydroxymethyl-dihydropterin pyrophosphate + AMP + H+  (cytosol)
   Genes: WP_018466851.1

90. GTP cyclohydrolase II (25drapp) (GTPCII2), EC 3.5.4.25
   GTP + 3 H2O -> 2,5-Diamino-6-(ribosylamino)-4-(3H)-pyrimidinone 5'-phosphate + Formate + 2 H+ + Diphosphate  (cytosol)
   Genes: WP_018465091.1

91. Diaminohydroxyphosphoribosylaminopryrimidine deaminase (25drapp) (DHPPDA2), EC 3.5.4.26
   2,5-Diamino-6-(ribosylamino)-4-(3H)-pyrimidinone 5'-phosphate + H+ + H2O -> 5-Amino-6-(5'-phosphoribosylamino)uracil + Ammonium  (cytosol)
   Genes: WP_018465093.1

92. 5-amino-6-(5-phosphoribosylamino)uracil reductase (APRAUR), EC 1.1.1.193
   5-Amino-6-(5'-phosphoribosylamino)uracil + H+ + Nicotinamide adenine dinucleotide phosphate - reduced -> 5-Amino-6-(5'-phosphoribitylamino)uracil + Nicotinamide adenine dinucleotide phosphate  (cytosol)
   Genes: WP_018465093.1 or (WP_018465090.1 and WP_026234462.1)

93. Pyrimidine phosphatase (PMDPHT), EC 3.1.3.-
   5-Amino-6-(5'-phosphoribitylamino)uracil + H2O -> 4-(1-D-Ribitylamino)-5-aminouracil + Phosphate  (cytosol)
   Genes: WP_018465090.1 and WP_026234462.1

94. GTP diphosphokinase (GTPDPK), EC 2.7.6.5
   ATP + GTP -> AMP + Guanosine 3'-diphosphate 5'-triphosphate + H+  (cytosol)
   Genes: WP_018466707.1

95. Guanosine 3'-diphosphate 5'-triphosphate 3'-diphosphatase (GDPTPDP), EC 3.1.7.2
   Guanosine 3'-diphosphate 5'-triphosphate + H2O -> GTP + Diphosphate  (cytosol)
   Genes: WP_018464943.1

96. Hydroxymethylpyrimidine kinase (ATP) (HMPK1), EC 2.7.1.49
   4-Amino-5-hydroxymethyl-2-methylpyrimidine + ATP -> 4-Amino-2-methyl-5-phosphomethylpyrimidine + ADP + H+  (cytosol)
   Genes: WP_018467435.1 or WP_018467445.1

97. Lipoyl(octanoyl) transferase (LIPOCT)
   H+ + Octanoyl-ACP (n-C8:0ACP) -> Acyl carrier protein + Octanoate (protein bound)  (cytosol)
   Genes: WP_018466605.1

98. 3-methyl-2-oxobutanoate hydroxymethyltransferase (MOHMT), EC 2.1.2.11
   3-Methyl-2-oxobutanoate + H2O + 5,10-Methylenetetrahydrofolate -> 2-Dehydropantoate + 5,6,7,8-Tetrahydrofolate  (cytosol)
   Genes: WP_018467471.1

99. 2-dehydropantoate 2-reductase (DPR), EC 1.1.1.169
   2-Dehydropantoate + H+ + Nicotinamide adenine dinucleotide phosphate - reduced -> Nicotinamide adenine dinucleotide phosphate + (R)-Pantoate  (cytosol)
   Genes: WP_018467179.1

100. NAD diphosphatase (NADDP), EC 3.6.1.9
   H2O + Nicotinamide adenine dinucleotide -> AMP + 2 H+ + NMN  (cytosol)
   Genes: WP_018465836.1

101. Nicotinamide-nucleotide adenylyltransferase (NMNAT), EC 2.7.7.18
   ATP + H+ + NMN -> Nicotinamide adenine dinucleotide + Diphosphate  (cytosol)
   Genes: WP_018465567.1

102. NAD synthase (nh3) (NADS1), EC 6.3.1.5
   ATP + Deamino-NAD+ + Ammonium -> AMP + H+ + Nicotinamide adenine dinucleotide + Diphosphate  (cytosol)
   Genes: WP_018466975.1 and WP_018466976.1

103. Nicotinamidase (NNAM), EC 3.5.1.19
   H2O + Nicotinamide -> Nicotinate + Ammonium  (cytosol)
   Genes: WP_018466450.1

104. Nicotinic acid mononucleotide pyrophosphorylase (NAMNPP), EC 6.3.4.21
   ATP + H2O + Nicotinate + 5-Phospho-alpha-D-ribose 1-diphosphate -> ADP + Nicotinate D-ribonucleotide + Phosphate + Diphosphate  (cytosol)
   Genes: WP_018465886.1

105. Protoporphyrinogen oxidase (aerobic) (PPPGO), EC 1.3.3.4
   1.5 O2 + Protoporphyrinogen IX -> 3 H2O + Protoporphyrin  (cytosol)
   Genes: WP_018465619.1 or WP_018467256.1

106. Tyrosine lyase (TYRL), EC 4.1.99.19
   S-Adenosyl-L-methionine + Nicotinamide adenine dinucleotide phosphate - reduced + L-Tyrosine -> P-Cresol + 5'-Deoxyadenosine + Dehydroglycine + H+ + L-Methionine + Nicotinamide adenine dinucleotide phosphate  (cytosol)
   Genes: WP_018467448.1

107. Glutamate-1-semialdehyde aminotransferase (G1SAT), EC 5.4.3.8
   L-Glutamate 1-semialdehyde <-> 5-Amino-4-oxopentanoate  (cytosol)
   Genes: WP_018465514.1 or WP_018467757.1

108. Porphobilinogen synthase (PPBNGS), EC 4.2.1.24
   2 5-Amino-4-oxopentanoate -> H+ + 2 H2O + Porphobilinogen  (cytosol)
   Genes: WP_026234536.1

109. Hydroxymethylbilane synthase (HMBS), EC 4.3.1.8
   H2O + 4 Porphobilinogen -> Hydroxymethylbilane + 4 Ammonium  (cytosol)
   Genes: WP_018465518.1 or WP_018466828.1

110. Uroporphyrinogen-III synthase (UPP3S), EC 4.2.1.75
   Hydroxymethylbilane -> H2O + Uroporphyrinogen III  (cytosol)
   Genes: WP_018465517.1

111. Uroporphyrinogen methyltransferase (UPP3MT), EC 2.1.1.107
   2 S-Adenosyl-L-methionine + Uroporphyrinogen III -> 2 S-Adenosyl-L-homocysteine + Dihydrosirohydrochlorin + H+  (cytosol)
   Genes: WP_018466817.1

112. Sirohydrochlorin dehydrogenase (NAD) (SHCHD2), EC 1.3.1.76
   Dihydrosirohydrochlorin + Nicotinamide adenine dinucleotide -> H+ + Nicotinamide adenine dinucleotide - reduced + Sirohydrochlorin  (cytosol)
   Genes: WP_018466817.1 or WP_018466818.1

113. Uroporphyrinogen decarboxylase (uroporphyrinogen III) (UPPDC1), EC 4.1.1.37
   4 H+ + Uroporphyrinogen III -> 4 CO2 + Coproporphyrinogen III  (cytosol)
   Genes: WP_018465515.1

114. Glutamyl-tRNA reductase (GLUTRR), EC 1.2.1.70
   L-Glutamyl-tRNA(Glu) + H+ + Nicotinamide adenine dinucleotide phosphate - reduced -> L-Glutamate 1-semialdehyde + Nicotinamide adenine dinucleotide phosphate + TRNA (Glu)  (cytosol)
   Genes: WP_018465519.1

115. Glutamyl-tRNA synthetase (GLUTRS), EC 6.1.1.24
   ATP + L-Glutamate + TRNA (Glu) -> AMP + L-Glutamyl-tRNA(Glu) + Diphosphate  (cytosol)
   Genes: WP_018467419.1

116. Pyridoxine 5'-phosphate oxidase (PDX5POi), EC 1.4.3.5
   O2 + Pyridoxine 5'-phosphate -> Hydrogen peroxide + Pyridoxal 5'-phosphate  (cytosol)
   Genes: WP_018466479.1 or WP_018467304.1

117. Pyridoxine 5-phosphate phosphatase (PDXPP), EC 3.1.3.74
   H2O + Pyridoxine 5'-phosphate -> Phosphate + Pyridoxine  (cytosol)
   Genes: WP_018466213.1 or WP_018467435.1 or WP_084784959.1

118. Pyridoxine kinase (PYDXNK), EC 2.7.1.35
   ATP + Pyridoxine -> ADP + H+ + Pyridoxine 5'-phosphate  (cytosol)
   Genes: WP_018467435.1